Organism: Pedobacter frigoris. Proteins placed by automatic annotation (unreviewed entries).

Sub-pathway: (S)-dihydroorotate from bicarbonate
Step 1 of 3: carbamoyl-phosphate synthase (glutamine-hydrolyzing) (EC 6.3.5.5); glutaminase (EC 3.5.1.2). Genes: carA (FA047_07830, A0A4U1CJL5)
  hydrogencarbonate + L-glutamine + 2 ATP + H2O = carbamoyl phosphate + L-glutamate + 2 ADP + phosphate + 2 H(+) [RHEA:18633]
  L-glutamine + H2O = L-glutamate + NH4(+) [RHEA:15889]
Step 2 of 3: aspartate carbamoyltransferase (EC 2.1.3.2). Genes: pyrB (FA047_17985, A0A4U1CB75)
  carbamoyl phosphate + L-aspartate = N-carbamoyl-L-aspartate + phosphate + H(+) [RHEA:20013]

Sub-pathway: orotate from (S)-dihydroorotate (quinone route)
Step 1 of 1: dihydroorotate dehydrogenase (quinone) (EC 1.3.5.2). Genes: pyrD (FA047_18355, A0A4U1CD28)
  (S)-dihydroorotate + a quinone = orotate + a quinol [RHEA:30187]

Sub-pathway: UMP from orotate
Step 1 of 2: orotate phosphoribosyltransferase (EC 2.4.2.10). Genes: pyrE (FA047_13480, A0A4U1CI58)
  orotidine 5'-phosphate + diphosphate = orotate + 5-phospho-alpha-D-ribose 1-diphosphate [RHEA:10380]
Step 2 of 2: orotidine-5'-phosphate decarboxylase (EC 4.1.1.23). Genes: pyrF (FA047_02095, A0A4U1CPU7)
  orotidine 5'-phosphate + H(+) = UMP + CO2 [RHEA:11596]

Pathway: UMP biosynthesis via de novo pathway (pyrimidine metabolism) in Pedobacter frigoris.
